Pathway: Cyanoamino acid metabolism - Pseudothermotoga lettingae
KEGG pathway tle00460
Organism: Pseudothermotoga lettingae (Prokaryotes > Bacteria > Thermotogota > Pseudothermotoga)
Derived from the reference map by orthology, which does not show that the pathway is active here.
Class: Metabolism > Metabolism of other amino acids

Reactions
* 3-Cyano-L-alanine => gamma-Glutamyl-beta-cyanoalanine. 3-Cyano-L-alanine + L-Glutamate <=> gamma-Glutamyl-beta-cyanoalanine + H2O (R03970, EC 2.3.2.2). Catalysed by gamma-glutamyltranspeptidase / glutathione hydrolase: Tlet_1159.
* 3-Aminopropiononitrile => gamma-Glutamyl-beta-aminopropiononitrile. 3-Aminopropiononitrile + L-Glutamate <=> gamma-Glutamyl-beta-aminopropiononitrile + H2O (R03971, EC 2.3.2.2). Catalysed by gamma-glutamyltranspeptidase / glutathione hydrolase: Tlet_1159.
* Dhurrin => (S)-4-Hydroxymandelonitrile. Dhurrin + H2O <=> (S)-4-Hydroxymandelonitrile + beta-D-Glucose (R10035, EC 3.2.1.21). Catalysed by beta-glucosidase: Tlet_1036.
* Glycine <=> L-Serine. 5,10-Methylenetetrahydrofolate + Glycine + H2O <=> Tetrahydrofolate + L-Serine (R00945, EC 2.1.2.1). Catalysed by glycine hydroxymethyltransferase: Tlet_0763.
* Prunasin => Mandelonitrile. Prunasin + H2O <=> Mandelonitrile + D-Glucose (R02558, EC 3.2.1.21). Catalysed by beta-glucosidase: Tlet_1036.
* Amygdalin => Prunasin. Prunasin + D-Glucose <=> Amygdalin + H2O (R02985, EC 3.2.1.21). Catalysed by beta-glucosidase: Tlet_1036.
* Lotaustralin => (2R)-2-Hydroxy-2-methylbutanenitrile. Lotaustralin + H2O <=> (2R)-2-Hydroxy-2-methylbutanenitrile + beta-D-Glucose (R10039, EC 3.2.1.21). Catalysed by beta-glucosidase: Tlet_1036.
* Linamarin => Acetone cyanohydrin. Linamarin + H2O <=> Acetone cyanohydrin + beta-D-Glucose (R10040, EC 3.2.1.21). Catalysed by beta-glucosidase: Tlet_1036.
